A KEGG organism pathway
Organism: Nitrosomonas domestica wSCUT-1
Projected from a reference pathway through KEGG orthologs, so not all of it need apply to this organism.
Only part of this genome's gene assignments is listed here.

[Reactions]
L-Methionine => S-Adenosyl-L-methionine. Orthophosphate + Diphosphate + S-Adenosyl-L-methionine <=> ATP + L-Methionine + H2O (R00177, EC 2.5.1.6). Catalysed by S-adenosylmethionine synthetase: metK (RBH92_06885).
(S)-2-Aminobutanoate => gamma-L-Glutamyl-L-2-aminobutyrate. ATP + L-Glutamate + (S)-2-Aminobutanoate <=> ADP + Orthophosphate + gamma-L-Glutamyl-L-2-aminobutyrate (R10993, EC 6.3.2.2). Catalysed by glutamate---cysteine ligase: gshA (RBH92_03925).

The pathway described above: Cysteine and methionine metabolism - Nitrosomonas domestica wSCUT-1
KEGG pathway ndm00270
Class: Metabolism > Amino acid metabolism
